Organism: Diversispora epigaea. Proteins placed by automatic annotation (unreviewed entries).

Sub-pathway: L-threonine from L-aspartate
Step 2 of 5: aspartate-semialdehyde dehydrogenase (EC 1.2.1.11). Genes: Glove_302g35 (A0A397HVH9)
  L-aspartate 4-semialdehyde + phosphate + NADP(+) = 4-phospho-L-aspartate + NADPH + H(+) [RHEA:24284]
Step 3 of 5: homoserine dehydrogenase (EC 1.1.1.3). Genes: Glove_27g22 (A0A397JU77)
  L-homoserine + NADP(+) = L-aspartate 4-semialdehyde + NADPH + H(+) [RHEA:15761]
Step 4 of 5: homoserine kinase (EC 2.7.1.39). Genes: Glove_209g174 (A0A397IS62)
  L-homoserine + ATP = O-phospho-L-homoserine + ADP + H(+) [RHEA:13985]

Not placed at a step:
Other members. Genes: Glove_585g10 (A0A397G8K0)

Pathway: L-threonine biosynthesis (amino-acid biosynthesis) in Diversispora epigaea.
